N(7)-methylguanine-tRNA biosynthesis in Erwinia typographi

Class: tRNA modification. Proteins placed by automatic annotation (unreviewed entries).

Member: tRNA (guanine(46)-N(7))-methyltransferase (EC 2.1.1.33). Genes: trmB (NG99_11075, A0A0A3Z4R3)
  guanosine(46) in tRNA + S-adenosyl-L-methionine = N(7)-methylguanosine(46) in tRNA + S-adenosyl-L-homocysteine [RHEA:42708]
